Protein biosynthesis > translation initiation > eIF2A-eIF5B initiator tRNA carrier complex > component eIF2A
Davidia involucrata, MapMan bin assignment (PLAZA 5.0)

Identifier: 17.4.3.1
Parent bin: Protein biosynthesis > translation initiation > eIF2A-eIF5B initiator tRNA carrier complex

Genes assigned to this bin (2):
- Dinv07059
- Dinv33201
